Thiamine diphosphate biosynthesis in Candidatus Moduliflexus flocculans

Class: Cofactor biosynthesis. Proteins placed by automatic annotation (unreviewed entries).

Sub-pathway: 4-methyl-5-(2-phosphoethyl)-thiazole from 5-(2-hydroxyethyl)-4-methylthiazole
Step 1 of 1: hydroxyethylthiazole kinase (EC 2.7.1.50). Genes: thiM (U14_03486, A0A081BPB9)
  5-(2-hydroxyethyl)-4-methylthiazole + ATP = 4-methyl-5-(2-phosphooxyethyl)-thiazole + ADP + H(+) [RHEA:24212]

Sub-pathway: thiamine phosphate from 4-amino-2-methyl-5-diphosphomethylpyrimidine and 4-methyl-5-(2-phosphoethyl)-thiazole
Step 1 of 1: thiamine phosphate synthase (EC 2.5.1.3). Genes: thiE (U14_03485, A0A081BPB8)
  2-(2-carboxy-4-methylthiazol-5-yl)ethyl phosphate + 4-amino-2-methyl-5-(diphosphooxymethyl)pyrimidine + 2 H(+) = thiamine phosphate + CO2 + diphosphate [RHEA:47848]
  4-methyl-5-(2-phosphooxyethyl)-thiazole + 4-amino-2-methyl-5-(diphosphooxymethyl)pyrimidine + H(+) = thiamine phosphate + diphosphate [RHEA:22328]
  2-[(2R,5Z)-2-carboxy-4-methylthiazol-5(2H)-ylidene]ethyl phosphate + 4-amino-2-methyl-5-(diphosphooxymethyl)pyrimidine + 2 H(+) = thiamine phosphate + CO2 + diphosphate [RHEA:47844]
